Organism: Penicillium arizonense. Proteins placed by automatic annotation (unreviewed entries).

Sub-pathway: formate from formaldehyde (glutathione route)
Step 1 of 3: S-(hydroxymethyl)glutathione synthase (EC 4.4.1.22). Genes: PENARI_c007G04206 (A0A1F5LKN9)
  S-(hydroxymethyl)glutathione = glutathione + formaldehyde [RHEA:22488]

Pathway: formaldehyde degradation (one-carbon metabolism) in Penicillium arizonense.
